Zfp160
Organism: Mus musculus (translated from human by orthology)
Evidence: text mining, prediction, high-throughput screens or automatic expansion of pathway diagrams; not curated as such by hand
Identifier: A0A338P6G3

Text-mined or predicted regulation:
- Transcription factors without a cited paper, each regulates transcription of Zfp160: Cebpa, Ctcf, E2f1, E2f4, Egr1, Ets1, Foxa1, Foxp1, Gata2, Gata3, Prdm14, Spi1, Tfap2c [PAZAR, DoRothEA confidence D]; Elf1 [ENCODE-proximal]; Zfp110, Zfp369 [ReMap, DoRothEA confidence D]